A KEGG organism pathway
Organism: Subtercola endophyticus (Prokaryotes > Bacteria > Actinomycetota > Subtercola)
The steps and any description are KEGG's general ones. This genome's genes are matched to them by orthology.

[Reactions]
- Ammonia => L-Glutamine. ATP + L-Glutamate + Ammonia <=> ADP + Orthophosphate + L-Glutamine (R00253, EC 6.3.1.2). Catalysed by glutamine synthetase: LQ955_05435, glnA (LQ955_05465), LQ955_05470, LQ955_16930.
- L-Glutamate <=> Ammonia. L-Glutamate + NADP+ + H2O <=> 2-Oxoglutarate + Ammonia + NADPH + H+ (R00248, EC 1.4.1.13). Catalysed by glutamate synthase (NADPH) large chain: gltB (LQ955_06075); glutamate synthase (NADPH) small chain: LQ955_06080.
- L-Glutamine => L-Glutamate. 2 L-Glutamate + NADP+ <=> L-Glutamine + 2-Oxoglutarate + NADPH + H+ (R00114, EC 1.4.1.13). Catalysed by glutamate synthase (NADPH) large chain: gltB; glutamate synthase (NADPH) small chain: LQ955_06080.
- CO2 => HCO3-. HCO3- + H+ <=> CO2 + H2O (R10092, EC 4.2.1.1). Catalysed by carbonic anhydrase: LQ955_03495.

The pathway described above: Nitrogen metabolism - Subtercola endophyticus
KEGG pathway suba00910
Class: Metabolism > Energy metabolism
